Organism: Paracoccus thiocyanatus. Proteins placed by automatic annotation (unreviewed entries).

Member: alpha,alpha-trehalose-phosphate synthase (UDP-forming) (EC 2.4.1.15). Genes: otsA (DIE28_13350, A0A3D8PA39)
  D-glucose 6-phosphate + UDP-alpha-D-glucose = alpha,alpha-trehalose 6-phosphate + UDP + H(+) [RHEA:18889]
Member: trehalose-phosphatase (EC 3.1.3.12). Genes: otsB (DIE28_13360, A0A3D8P8X0)
  alpha,alpha-trehalose 6-phosphate + H2O = alpha,alpha-trehalose + phosphate [RHEA:23420]
Other members. Genes: treZ (DIE28_14640, A0A3D8P9F4)

Pathway: trehalose biosynthesis (glycan biosynthesis) in Paracoccus thiocyanatus.
